Chlorella Ohadii GEM (fayazsoleymani/c_ohadii_GEM): 1,3-propanediol biosynthesis (engineered)
Organism: Chlorella ohadii
4 reactions and 9 genes.
The model file names no subsystems; reactions are grouped by the subsystem or pathway that their identifiers have in BiGG, VMH, KEGG or MetaCyc, so a group may be only a fragment of its pathway.

- glycerone phosphate [cytoplasm] + NADH [cytoplasm] + H+ [cytoplasm] + 2.20222e-06 prot_KAI7843038.1 [0] -> sn-glycerol 3-phosphate [cytoplasm] + NAD+ [cytoplasm]. glycerol-3-phosphate dehydrogenase (NAD-dependent);glycerol 3-phosphate dehydrogenase (EC 1.1.1.8), encoded by KAI7839328.1. KEGG R00842.
- ATP [chloroplast] + beta-D-fructofuranose 6-phosphate [chloroplast] + 0.000141032 prot_KAI7844818.1 [0] -> beta-D-fructose 1,6-bisphosphate [chloroplast] + H+ [chloroplast] + ADP [chloroplast]. 6-phosphofructose kinase;6-phosphofructokinase (EC 2.7.1.11), encoded by KAI7838960.1. KEGG R00756.
- D-glyceraldehyde 3-phosphate + glycerone phosphate -> beta-D-fructose 1,6-bisphosphate in the chloroplast. fructose-1,6-bisphosphate aldolase;D-fructose-1,6-bisphosphate D-glyceraldehyde-3-phosphate-lyase (glycerone-phosphate-forming);fructose bisphosphate aldolase;fructose-bisphosphate aldolase;D-fructose 1,6-bisphosphate aldolase (EC 4.1.2.13), encoded by KAI7838012.1 or KAI7844816.1 or KAI7840764.1 or KAI7838013.1 or KAI7840511.1. KEGG R01068.
- D-glucopyranose-6-phosphate [cytoplasm] -> pmet_PGLUCISOM-RXN [0]. glucose-6-phosphate isomerase;phosphoglucose isomerase;phosphohexose isomerase;glucose 6-phosphate isomerase;Glucose-6-phosphate isomerase (EC 5.3.1.9), encoded by KAI7835527.1 and KAI7837397.1. KEGG R00771. Closed in the default model.

Genes: KAI7839328.1, KAI7838960.1, KAI7838012.1, KAI7844816.1, KAI7840764.1, KAI7838013.1, KAI7840511.1, KAI7835527.1, KAI7837397.1